16bestgem Ascophyllum nodosum MALE: isoprene biosynthesis II (engineered)
Organism: Ascophyllum nodosum
7 reactions and 34 genes.

- 2 NADP+ + CoA + (R)-mevalonate <-> 2 H+ + 2 NADPH + (S)-3-hydroxy-3-methylglutaryl-CoA in the cytosol. (R)-Mevalonate:NADP+ oxidoreductase (CoA acylating), encoded by (A_nodosum_M_contig443_10_2) or (A_nodosum_M_contig4132_7_2) or (A_nodosum_M_contig4132_7_2 and A_nodosum_M_contig443_10_2) or (A_nodosum_M_contig130_76_1 and A_nodosum_M_contig821_22_7).
- acetoacetyl-CoA + H2O + acetyl-CoA <-> H+ + CoA + (S)-3-hydroxy-3-methylglutaryl-CoA in the cytosol. (S)-3-Hydroxy-3-methylglutaryl-CoA acetoacetyl-CoA-lyase, encoded by (A_nodosum_M_contig66_19_1) or (A_nodosum_M_contig83_28_2) or (A_nodosum_M_contig596_25_1) or (A_nodosum_M_contig83_28_2 and A_nodosum_M_contig596_25_1) or (A_nodosum_M_contig67_104_1 and A_nodosum_M_contig67_104_17 and A_nodosum_M_contig67_106_1 and A_nodosum_M_contig67_107_1 and A_nodosum_M_contig67_105_1).
- 2 acetyl-CoA <-> acetoacetyl-CoA + CoA in the cytosol. Acetyl-CoA:acetyl-CoA C-acetyltransferase, encoded by (A_nodosum_M_contig515_4_2) or (A_nodosum_M_contig809_7_2) or (A_nodosum_M_contig1156_9_4) or (A_nodosum_M_contig1058_44_2 and A_nodosum_M_contig4950_8_1) or (A_nodosum_M_contig1318_15_1) or (A_nodosum_M_contig305_1_4) or (A_nodosum_M_contig2161_6_1) or (A_nodosum_M_contig7071_1_1) or (A_nodosum_M_contig191_22_2).
- (R)-mevalonate + ATP <-> H+ + (R)-5-phosphomevalonate + ADP in the cytosol. ATP:(R)-mevalonate 5-phosphotransferase, encoded by (A_nodosum_M_contig127_99_1 and A_nodosum_M_contig127_77_1) or (A_nodosum_M_contig127_77_1) or (A_nodosum_M_contig127_99_1) or (A_nodosum_M_contig127_99_1 and A_nodosum_M_contig127_98_1 and A_nodosum_M_contig127_77_1) or (A_nodosum_M_contig127_98_1).
- (R)-5-phosphomevalonate + ATP <-> (R)-mevalonate diphosphate + ADP in the cytosol. ATP:(R)-5-phosphomevalonate phosphotransferase, encoded by A_nodosum_M_contig1_127_1.
- (R)-mevalonate diphosphate + ATP -> 3-methylbut-3-en-1-yl diphosphate + CO2 + ADP + phosphate in the cytosol. ATP:(R)-5-diphosphomevalonate carboxy-lyase (dehydrating), encoded by (A_nodosum_M_contig121_65_1) or (A_nodosum_M_contig597_28_6).
- 3-methylbut-3-en-1-yl diphosphate <-> prenyl diphosphate in the cytosol. Isopentenyl-diphosphate delta3-delta2-isomerase, encoded by (A_nodosum_M_contig2261_6_2) or (A_nodosum_M_contig130_33_2) or (A_nodosum_M_contig205_64_1 and A_nodosum_M_contig205_64_2 and A_nodosum_M_contig2953_24_1 and A_nodosum_M_contig1263_7_2).